EMBL GEMs Pseudonocardia dioxanivorans CB1190: Reactions with no subsystem
Organism: Pseudonocardia dioxanivorans CB1190
21 reactions and 15 genes.

1. Alcohol dehydrogenase (ethanol, NADP) (ALCD2yi), EC 1.1.1.71
   Acetaldehyde + H+ + NADPH => Ethanol + NADP+  (cytosol)
   Genes: WP_013673875.1

2. Alcohol dehydrogenase (propanol) (ALCD3), EC 1.1.1.202
   NAD+ + 1-Propanol <=> H+ + NADH + Propanal  (cytosol)
   Genes: WP_013678753.1

3. Arsenate reductase (thioredoxin) (ASR2), EC 1.20.4.4
   Arsenate + Reduced thioredoxin => Arsenite + H2O + Oxidized thioredoxin  (cytosol)
   Genes: WP_013672288.1

4. Cysteine transaminase irreversible (CYSTAi), EC 2.6.1.3
   L-Glutamate + Mercaptopyruvate => 2-Oxoglutarate + L-Cysteine  (cytosol)
   Genes: WP_013675655.1

5. Cysteine lyase (nadph) (CYSLY3)
   L-Cysteine + H+ + NADPH => L-Alanine + Hydrogen sulfide + NADP+  (cytosol)
   Genes: WP_013676738.1

6. Biomass reaction (Growth)
   0.000215957 10-Formyltetrahydrofolate + 0.497466 L-Alanine + 0.000215957 S-Adenosyl-L-methionine + 0.286451 L-Arginine + 0.233442 L-Asparagine + 0.233442 L-Aspartate + 52.4155 ATP + 0.00504062 Calcium + 0.00504062 Chloride + 0.000557809 CoA + 9.68419e-05 Co2+ + 0.129292 CTP + 0.000686609 Cu2+ + 0.0886878 L-Cysteine + 0.0253397 DATP + 0.0261638 DCTP + 0.0261638 DGTP + 0.0253397 DTTP + 0.000215957 FAD + 0.00650293 Fe2+ + 0.00756142 Fe3+ + 0.254849 L-Glutamine + 0.254849 L-Glutamate + 0.59329 Glycine + 0.208303 GTP + 47.0666 H2O + 0.0917461 L-Histidine + 0.281354 L-Isoleucine + 0.189029 Potassium + 0.436303 L-Leucine + 0.332324 L-Lysine + 0.148832 L-Methionine + 0.00840103 Magnesium + 0.000215957 5,10-Methylenetetrahydrofolate + 0.000669178 Mn2+ + 9.68419e-05 Menaquinol 8 + 0.00177318 NAD+ + 0.000432883 NADP+ + 0.179414 L-Phenylalanine + 0.214074 L-Proline + 0.000215957 Pyridoxal 5'-phosphate + 0.000215957 Riboflavin + 0.208977 L-Serine + 0.004201 Sulfate + 0.000215957 5,6,7,8-Tetrahydrofolate + 0.000215957 Thiamine diphosphate + 0.245675 L-Threonine + 0.0550478 L-Tryptophan + 0.133541 L-Tyrosine + 0.0968419 Undecaprenyl-diphospho-N-acetylmuramoyl-(N-acetylglucosamine)-L-ala-D-glu-meso-2,6-diaminopimeloyl-D-ala-D-ala + 0.139553 UTP + 0.409798 L-Valine + 0.000330231 Zinc => 52.2462 ADP + 52.2462 H+ + 52.242 Phosphate + 0.749462 Diphosphate  (cytosol)

7. Cystathionine b synthase (CYSTS_2)
   L-Homocysteine + L-Serine => H2O + L Cystathionine  (cytosol)

8. Cystathionine g lyase (CYSTGL_1)
   H2O + L Cystathionine => 2-Oxobutanoate + L-Cysteine + Ammonium  (cytosol)
   Genes: WP_013675723.1

9. ECHH 0 (ECHH_0)
   H2 + 2 Ferredoxin (oxidized) 2[4Fe-4S] <=> 2 H+ + 2 Ferredoxin (reduced) 2[4Fe-4S]  (cytosol)

10. 3 hydroxyacyl CoA dehydratase  3 hydroxydodecanoyl CoA (ECOAH5_2)
   (S)-3-Hydroxydodecanoyl-CoA <=> H2O + Trans Dodec 2 enoyl CoA  (cytosol)
   Genes: WP_013674802.1 or WP_013677319.1

11. Acetohydroxy acid isomeroreductase (KARA1i), EC 1.1.1.86
   (S)-2-Acetolactate + H+ + NADPH => (R)-2,3-Dihydroxy-3-methylbutanoate + NADP+  (cytosol)
   Genes: WP_013673987.1

12. 3-ketoacyl-CoA thiolase (KAT2), EC 2.3.1.9
   3-Oxohexanoyl-CoA + CoA => Acetyl-CoA + Butanoyl-CoA  (cytosol)
   Genes: WP_013676972.1 or WP_013678166.1

13. Hydroxymethylglutaryl CoA synthase (ir) (HMGCOASi), EC 2.3.3.10
   Acetoacetyl-CoA + Acetyl-CoA + H2O => CoA + H+ + Hydroxymethylglutaryl CoA  (cytosol)

14. 3-ketoacyl-CoA thiolase (KAT3), EC 2.3.1.9
   3-Oxooctanoyl-CoA + CoA => Acetyl-CoA + Hexanoyl-CoA (n-C6:0CoA)  (cytosol)
   Genes: WP_013676972.1 or WP_013678166.1

15. 3-ketoacyl-CoA thiolase (KAT4), EC 2.3.1.9
   3-Oxodecanoyl-CoA + CoA => Acetyl-CoA + Octanoyl-CoA (n-C8:0CoA)  (cytosol)
   Genes: WP_013676972.1 or WP_013678166.1

16. 3-ketoacyl-CoA thiolase (KAT5), EC 2.3.1.9
   3-Oxododecanoyl-CoA + CoA => Acetyl-CoA + Decanoyl-CoA (n-C10:0CoA)  (cytosol)
   Genes: WP_013676972.1 or WP_013678166.1

17. 3-ketoacyl-CoA thiolase (KAT6), EC 2.3.1.9
   3-Oxotetradecanoyl-CoA + CoA => Acetyl-CoA + Dodecanoyl-CoA (n-C12:0CoA)  (cytosol)
   Genes: WP_013676972.1 or WP_013678166.1

18. 3-ketoacyl-CoA thiolase (KAT7), EC 2.3.1.9
   3-Oxohexadecanoyl-CoA + CoA => Acetyl-CoA + Tetradecanoyl-CoA (n-C14:0CoA)  (cytosol)
   Genes: WP_013676972.1 or WP_013678166.1

19. OP4ENH3, EC 4.2.1.80
   H2O + 2-Oxopent-4-enoate => 4-Hydroxy-2-oxopentanoate  (cytosol)
   Genes: WP_013674651.1

20. Phosphoglycerate mutase (PGM_1), EC 5.4.2.12
   3-Phospho-D-glycerate <=> D-Glycerate 2-phosphate  (cytosol)
   Genes: WP_013674468.1 or WP_083845394.1

21. PPGKr, EC 3.1.3.9
   D-Glucose 6-phosphate + H2O => D-Glucose + Phosphate  (cytosol)
   Genes: WP_013675738.1